A KEGG organism pathway
Organism: Brucella canis ATCC 23365 (Prokaryotes > Bacteria > Alphaproteobacteria > Brucella)
Projected from a reference pathway through KEGG orthologs, so not all of it need apply to this organism.

Reaction sequence 1 (genes listed for only part of it):
(1) Acetyl-CoA => Pyruvate. Reaction R01196 or R10866. No gene is listed for this step.
(2) Pyruvate => Phosphoenolpyruvate. ATP + Pyruvate + Orthophosphate <=> AMP + Phosphoenolpyruvate + Diphosphate (R00206, EC 2.7.9.1). Catalysed by pyruvate, orthophosphate dikinase: ppdK (BCAN_A0509).
(3) Phosphoenolpyruvate => Oxaloacetate. Reaction R00345. No gene is listed for this step.
* Alternative to steps 2-3: Pyruvate => Oxaloacetate. ATP + Pyruvate + HCO3- <=> ADP + Orthophosphate + Oxaloacetate (R00344, EC 6.4.1.1). Catalysed by pyruvate carboxylase: BCAN_A1819.
(4) Oxaloacetate => (S)-Malate. (S)-Malate + NAD+ <=> Oxaloacetate + NADH + H+ (R00342, EC 1.1.1.37). Catalysed by malate dehydrogenase: mdh (BCAN_A1971).
(5) (S)-Malate <=> Fumarate. (S)-Malate <=> Fumarate + H2O (R01082, EC 4.2.1.2). Catalysed by fumarate hydratase, class I: BCAN_A0973; fumarate hydratase, class II: fumC (BCAN_B0192).
(6) Fumarate <=> Succinate. Quinone + Succinate <=> Hydroquinone + Fumarate (R02164, EC 1.3.5.1). Catalysed by succinate dehydrogenase flavoprotein subunit: sdhA (BCAN_A1945); succinate dehydrogenase iron-sulfur subunit: BCAN_A1944; succinate dehydrogenase cytochrome b subunit: sdhC (BCAN_A1947); succinate dehydrogenase membrane anchor subunit: sdhD (BCAN_A1946).
(7) Succinate => Succinyl-CoA. ATP + Succinate + CoA <=> ADP + Orthophosphate + Succinyl-CoA (R00405, EC 6.2.1.5). Catalysed by succinyl-CoA synthetase alpha subunit: BCAN_A1969; succinyl-CoA synthetase beta subunit: BCAN_A1970.
(8) Succinyl-CoA => 2-Oxoglutarate. Reaction R01197. No gene is listed for this step.
(9) 2-Oxoglutarate => Isocitrate. Isocitrate + NADP+ <=> 2-Oxoglutarate + CO2 + NADPH + H+ (R00267, EC 1.1.1.42). Catalysed by isocitrate dehydrogenase: BCAN_A1221.
(10) Isocitrate => cis-Aconitate. Isocitrate <=> cis-Aconitate + H2O (R01900, EC 4.2.1.3). Catalysed by aconitate hydratase A / 2-methylisocitrate dehydratase: acnA (BCAN_A0095).
(11) cis-Aconitate => Citrate. Citrate <=> cis-Aconitate + H2O (R01325, EC 4.2.1.3). Catalysed by aconitate hydratase A / 2-methylisocitrate dehydratase: acnA.
(12) Citrate => (3S)-Citryl-CoA. Reaction R01322. No gene is listed for this step.
(13) (3S)-Citryl-CoA => Oxaloacetate + Acetyl-CoA. Reaction R00354. No gene is listed for this step.

Further reactions:
* Acetyl-CoA => Malonyl-CoA. ATP + Acetyl-CoA + HCO3- <=> ADP + Orthophosphate + Malonyl-CoA (R00742, EC 6.4.1.2). Catalysed by acetyl-CoA carboxylase, biotin carboxylase subunit: accC (BCAN_A0919); acetyl-CoA carboxylase carboxyl transferase subunit alpha: accA (BCAN_A2078); acetyl-CoA carboxylase carboxyl transferase subunit beta: BCAN_A2151; acetyl-CoA carboxylase biotin carboxyl carrier protein: accB (BCAN_A0920).
* (S)-Methylmalonyl-CoA => (R)-Methylmalonyl-CoA. (R)-Methylmalonyl-CoA <=> (S)-Methylmalonyl-CoA (R02765, EC 5.1.99.1). Catalysed by methylmalonyl-CoA/ethylmalonyl-CoA epimerase: BCAN_A0833.
* (R)-Methylmalonyl-CoA <=> Succinyl-CoA (R00833, EC 5.4.99.2). Catalysed by methylmalonyl-CoA mutase: BCAN_A1212.
* 3-Methylfumaryl-CoA => (3S)-Citramalyl-CoA. 3-Methylfumaryl-CoA + H2O <=> (3S)-Citramalyl-CoA (R09282, EC 4.2.1.153). Catalysed by 3-methylfumaryl-CoA hydratase: BCAN_B0167.
* Acetoacetyl-CoA => Acetyl-CoA. 2 Acetyl-CoA <=> CoA + Acetoacetyl-CoA (R00238, EC 2.3.1.9). Catalysed by acetyl-CoA C-acetyltransferase: BCAN_A1810, BCAN_B0450, BCAN_B0808.
* 10-Formyltetrahydrofolate => 5,10-Methenyltetrahydrofolate. 5,10-Methenyltetrahydrofolate + H2O <=> 10-Formyltetrahydrofolate + H+ (R01655, EC 3.5.4.9). Catalysed by methylenetetrahydrofolate dehydrogenase (NADP+) / methenyltetrahydrofolate cyclohydrolase: folD (BCAN_B0794).
* 5,10-Methenyltetrahydrofolate => 5,10-Methylenetetrahydrofolate. 5,10-Methylenetetrahydrofolate + NADP+ <=> 5,10-Methenyltetrahydrofolate + NADPH (R01220, EC 1.5.1.5). Catalysed by methylenetetrahydrofolate dehydrogenase (NADP+) / methenyltetrahydrofolate cyclohydrolase: folD.
* 5,10-Methylenetetrahydrofolate => 5-Methyltetrahydrofolate. 5-Methyltetrahydrofolate + NAD+ <=> 5,10-Methylenetetrahydrofolate + NADH + H+ (R07168, EC 1.5.1.54). Catalysed by methylenetetrahydrofolate reductase (NADH): metF (BCAN_A1485).
* Acetyl phosphate <=> Acetate. ATP + Acetate <=> ADP + Acetyl phosphate (R00315, EC 2.7.2.1). Catalysed by acetate kinase: ackA (BCAN_B0389).
* Acetate => Acetyl-CoA. ATP + Acetate + CoA <=> AMP + Diphosphate + Acetyl-CoA (R00235, EC 6.2.1.1). Catalysed by acetyl-CoA synthetase: acsA (BCAN_A1849), BCAN_B0452.

Compounds on the reference map, across all species:
CO2; Pyruvate; Acetyl-CoA; 2-Oxoglutarate; Acetate; Oxaloacetate; Succinate; Glyoxylate; Formate; Phosphoenolpyruvate; Malonyl-CoA; Succinyl-CoA; Propanoyl-CoA; Tetrahydrofolate; Fumarate; 5,10-Methylenetetrahydrofolate; (S)-Malate; Citrate; 3-Oxopropanoate; Acetyl phosphate; Succinate semialdehyde; 10-Formyltetrahydrofolate; CO; HCO3-; Isocitrate; Acetoacetyl-CoA; cis-Aconitate; 5-Methyltetrahydrofolate; 5,10-Methenyltetrahydrofolate; (3S)-Citryl-CoA; (S)-Methylmalonyl-CoA; Crotonoyl-CoA; Propenoyl-CoA; 4-Hydroxybutanoic acid; (3S)-Citramalyl-CoA; 3-Hydroxypropanoate; (S)-3-Hydroxybutanoyl-CoA; (R)-Methylmalonyl-CoA; L-Malyl-CoA; 3-Hydroxypropionyl-CoA; L-erythro-3-Methylmalyl-CoA; 2-Methylfumaryl-CoA; 4-Hydroxybutyryl-CoA; 3-Methylfumaryl-CoA

This pathway is Carbon fixation pathways in prokaryotes - Brucella canis ATCC 23365.
KEGG pathway bcs00720
Class: Metabolism > Energy metabolism

Carbon fixation is an important pathway for autotrophs living in various environments. Plants and cyanobacteria fix CO2 as organic compounds using solar energy mainly by the reductive pentose phosphate cycle (also called Calvin cycle, Calvin-Benson cycle, or Calvin-Benson-Bassham cycle). There are, at least, five additional carbon fixation pathways known to exist in autotrophic bacteria and archaea, which differ in reducing compounds, energy source, and oxygen sensitivity of enzymes. (i) The reductive citric acid cycle (Arnon-Buchanan cycle) is found in microaerophiles and anaerobes, such as green sulfur bacteria. In one complete turn of this cycle, four molecules of CO2 are fixed by the enzymes that are sensitive to oxygen, resulting in the production of one molecule of oxaloacetate, which is itself an intermediate of the cycle. (ii) The reductive acetyl-CoA pathway (Wood-Ljungdahl pathway) is found in strictly anaerobic bacteria and archaea (Proteobacteria, Planctomycetes, Spirochaetes, and Euryarchaeota), some of which are methane-forming. A bifunctional enzyme, carbon monoxide dehydrogenase/acetyl-CoA synthase, catalyzes the reactions from CO2 to CO and from CO2 to a methyl group, and then to generate acetyl-CoA. (iii) The 3-hydroxypropionate bicycle is found in some green non-sulphur bacteria of the family Chloroflexaceae. In one complete turn of this bicycle, three molecules of bicarbonate are converted into one molecule of pyruvate. In addition, this bicycle provides the secondary benefit of useful intermediates for biosynthesis: acetyl-CoA, glyoxylate, and succinyl-CoA. (iv) The hydroxypropionate-hydroxybutyrate cycle is found in aerobic Crenarchaeota, Acidianus, Metallosphaera, and Sulfolobales. Some of the intermediates and the carboxylation reactions are the same as in the 3-hydroxypropionate bicycle. One complete turn of this cycle generates two molecules of acetyl-CoA, one of which is reutilized in the the cycle and the other is removed for cell material biosynthesis. (v) The dicarboxylate-hydroxybutyrate cycle was named after its intermediates: succinate (a kind of dicarboxylate) and hydroxybutyrate. This cycle has been found only in Ignicoccus hospitals, a strictly anaerobic hyperthermophilic archaea. Recent genome study suggests that this cycle may exist in Desulfurococcales (to which Ignicoccus belongs) and Thermoproteales (a taxon close to the origin of archaea). The first half of the cycle, from acetyl-CoA to succinate-CoA, corresponds to the reductive citric acid cycle and the latter half of the cycle, from succinate-CoA to two molecules of acetyl-CoA, corresponds to the hydroxypropionate-hydroxybutyrate cycle.

Related pathways:
* Carbon fixation by Calvin cycle
